A KEGG organism pathway
Organism: Camelus dromedarius (Arabian camel) (Eukaryotes > Animals > Mammals > Artiodactyla)
Derived from the reference map by orthology, which does not show that the pathway is active here.

Interactions and regulation (reference wiring, genes placed by orthology)
* Key: -> activation, -| inhibition, => induced expression, =| repressed expression, --- binding, -+- dissociation, ..> indirect effect, -/- lost interaction, ... state change.
* TNFRSF1A -> FADD
* FADD -> CASP8
* CASP8 -> CASP7
* BID group (BID, BCL2L11, PMAIP1, BBC3) -| BCL2/BCL2L1
* BCL2/BCL2L1 -| BAX; BAK1
* DIABLO -| BIRC2 group (BIRC2, BIRC3, XIAP, BIRC5)
* BIRC2 group -| CASP9; CASP7; CASP3
* CASP9 -> CASP7; CASP3
* HTRA2 -| BIRC2 group
* SEPTIN4 -| BIRC2 group
* 105092650 [CYC]/105095080 [CYC]/105098528 [CYC] -> APAF1
* APAF1 -> CASP9
* MAPK10/MAPK8/MAPK9 -> APAF1 (indirect effect)
* BIRC7 -| CASP7
* NGFR -> FADD
* BCL2L1 -| BAK1

Genes
* APAF1 (105097442): apoptotic protease-activating factor 1 isoform X1 [K02084]
* BAX (105102890): apoptosis regulator BAX [K02159]
* BCL2 (105088999): LOW QUALITY PROTEIN: apoptosis regulator Bcl-2 [K02161]
* CASP3 (105084433): caspase-3 [K02187; EC 3.4.22.56]
* FADD (105104389): LOW QUALITY PROTEIN: FAS-associated death domain protein [K02373]
* BOK (105096205): Bcl-2-related ovarian killer protein [K02561]
* NGFR (105104837): tumor necrosis factor receptor superfamily member 16 [K02583]
* TNFRSF1A (105098228): tumor necrosis factor receptor superfamily member 1A isoform X1 [K03158]
* CASP7 (105091687): caspase-7 [K04397; EC 3.4.22.60]
* CASP8 (105099181): caspase-8 [K04398; EC 3.4.22.61]
* CASP9 (105107056): LOW QUALITY PROTEIN: caspase-9 [K04399; EC 3.4.22.62]
* MAPK10 (105091591): mitogen-activated protein kinase 10 isoform X4 [K04440; EC 2.7.11.24]
* MAPK8 (105094659): mitogen-activated protein kinase 8 isoform X1 [K04440; EC 2.7.11.24]
* MAPK9 (105100625): mitogen-activated protein kinase 9 isoform X1 [K04440; EC 2.7.11.24]
* BCL2L1 (105100821): bcl-2-like protein 1 isoform X2 [K04570]
* XIAP (105098886): E3 ubiquitin-protein ligase XIAP isoform X2 [K04725; EC 2.3.2.27]
* BID (105100737): LOW QUALITY PROTEIN: BH3-interacting domain death agonist [K04726]
* BECN1 (105090478): beclin-1 isoform X1 [K08334]
* BECN2 (105099268): beclin-2 [K08334]
* HTRA2 (105105950): serine protease HTRA2, mitochondrial isoform X2 [K08669; EC 3.4.21.108]
* BIRC5 (105092156): baculoviral IAP repeat-containing protein 5 [K08731]
* 105092650: cytochrome c [K08738]
* 105095080: cytochrome c [K08738]
* 105098528: cytochrome c [K08738]
* PMAIP1 (105089011): phorbol-12-myristate-13-acetate-induced protein 1 [K10131]
* BBC3 (105104049): LOW QUALITY PROTEIN: bcl-2-binding component 3 [K10132]
* DIABLO (105102524): diablo homolog, mitochondrial [K10522]
* BIRC6 (105095609): LOW QUALITY PROTEIN: baculoviral IAP repeat-containing protein 6 [K10586; EC 2.3.2.23]
* BAK1 (105101376): bcl-2 homologous antagonist/killer isoform X1 [K14021]
* BIRC2 (105087177): baculoviral IAP repeat-containing protein 2 [K16060]
* BIRC3 (105087178): baculoviral IAP repeat-containing protein 3 [K16060]
* BIRC7 (105095703): baculoviral IAP repeat-containing protein 7 isoform X1 [K16061]
* BCL2L11 (105092985): bcl-2-like protein 11 isoform X6 [K16341]
* SEPTIN4 (105097810): septin-4 isoform X2 [K16943]

Name of this pathway: Apoptosis - multiple species - Camelus dromedarius (Arabian camel)
KEGG pathway cdk04215
Class: Cellular Processes > Cell growth and death
